Chorismate biosynthesis in Ewingella americana ATCC 33852

Class: Metabolic intermediate biosynthesis. Proteins placed by automatic annotation (unreviewed entries).

Sub-pathway: chorismate from D-erythrose 4-phosphate and phosphoenolpyruvate
Step 1 of 7: 3-deoxy-7-phosphoheptulonate synthase (EC 2.5.1.54). Genes: GEAM_2059 (A0A085GAJ2), GEAM_0816 (A0A085GLF9), GEAM_0466 (A0A085GNC8)
  D-erythrose 4-phosphate + phosphoenolpyruvate + H2O = 7-phospho-2-dehydro-3-deoxy-D-arabino-heptonate + phosphate [RHEA:14717]
Step 2 of 7: 3-dehydroquinate synthase (EC 4.2.3.4). Genes: aroB (GEAM_3419, A0A085G561)
  7-phospho-2-dehydro-3-deoxy-D-arabino-heptonate = 3-dehydroquinate + phosphate [RHEA:21968]
Step 3 of 7: 3-dehydroquinate dehydratase (EC 4.2.1.10). Genes: aroQ (GEAM_0033, A0A085GPB6)
  3-dehydroquinate = 3-dehydroshikimate + H2O [RHEA:21096]
Step 4 of 7: shikimate dehydrogenase (NADP(+)) (EC 1.1.1.25). Genes: aroE (GEAM_3315, A0A085G4V7)
  shikimate + NADP(+) = 3-dehydroshikimate + NADPH + H(+) [RHEA:17737]
Step 5 of 7: shikimate kinase (EC 2.7.1.71). Genes: aroK (GEAM_3420, A0A085G562), aroL (GEAM_2793, A0A085G7E6)
  shikimate + ATP = 3-phosphoshikimate + ADP + H(+) [RHEA:13121]
Step 6 of 7: 3-phosphoshikimate 1-carboxyvinyltransferase (EC 2.5.1.19). Genes: aroA (GEAM_1031, A0A085GJF3)
  3-phosphoshikimate + phosphoenolpyruvate = 5-O-(1-carboxyvinyl)-3-phosphoshikimate + phosphate [RHEA:21256]
Step 7 of 7: chorismate synthase (EC 4.2.3.5). Genes: aroC (GEAM_2454, A0A085G915)
  5-O-(1-carboxyvinyl)-3-phosphoshikimate = chorismate + phosphate [RHEA:21020]
